Pathway: Histidine metabolism - Ostrinia furnacalis (Asian corn borer)
KEGG pathway ofu00340
Organism: Ostrinia furnacalis (Asian corn borer) (Eukaryotes > Animals > Insects > Lepidoptera)
Genes are placed on KEGG's reference pathway by orthology. The organism may not use every step.
Class: Metabolism > Amino acid metabolism

Reactions
- Imidazole-4-acetaldehyde => Imidazole-4-acetate. Imidazole-4-acetaldehyde + NAD+ + H2O <=> Imidazole-4-acetate + NADH + H+ (R04065, EC 1.2.1.3). Catalysed by aldehyde dehydrogenase (NAD+): Aldh (114354204), 114357983, 114357984; aldehyde dehydrogenase family 7 member A1: Aldh7A1 (114356373).
- Carnosine => L-Histidine. Carnosine + H2O <=> beta-Alanine + L-Histidine (R01166, EC 3.4.13.18). Catalysed by cytosolic nonspecific dipeptidase: Cndp2 (114356650).
- L-Histidine => Histamine. L-Histidine <=> Histamine + CO2 (R01167, EC 4.1.1.22). Catalysed by histidine decarboxylase: Hdc (114365450).
- N-Methylhistamine => Methylimidazole acetaldehyde. N-Methylhistamine + H2O + Oxygen <=> Methylimidazole acetaldehyde + Ammonia + Hydrogen peroxide (R04674, EC 1.4.3.4). Catalysed by monoamine oxidase: shps (114353557).
- Methylimidazole acetaldehyde => Methylimidazoleacetic acid. Methylimidazole acetaldehyde + NAD+ + H2O <=> Methylimidazoleacetic acid + NADH + H+ (R04996, EC 1.2.1.5). Catalysed by aldehyde dehydrogenase (NAD(P)+): 114350996.
- Carnosine => beta-Alanyl-N(pi)-methyl-L-histidine. S-Adenosyl-L-methionine + Carnosine <=> S-Adenosyl-L-homocysteine + beta-Alanyl-N(pi)-methyl-L-histidine (R02144, EC 2.1.1.22). Catalysed by carnosine N-methyltransferase: 114353315.
